L-valine degradation I

Organism: Catharanthus roseus
Source: CroseusCyc enzyme list, placed on PMN pathways by enzyme name (computationally predicted pathway/genome database)

Reactions in order:
1. L-valine + 2-oxoglutarate <=> L-glutamate + 3-methyl-2-oxobutanoate (EC 2.6.1.42; BRANCHED-CHAINAMINOTRANSFERVAL-RXN)
   no enzyme is linked to this step in the database
2. 3-methyl-2-oxobutanoate + coenzyme A + NAD+ => isobutanoyl-CoA + CO2 + NADH (EC 1.2.1.25; 1.2.1.25-RXN)
   no enzyme is linked to this step in the database
3. isobutanoyl-CoA + an oxidized electron-transfer flavoprotein + H+ => methylacrylyl-CoA + a reduced electron-transfer flavoprotein (EC 1.3.8.5; MEPROPCOA-FAD-RXN)
   no enzyme is linked to this step in the database
4. methylacrylyl-CoA + H2O => (S)-3-hydroxy-isobutanoyl-CoA (EC 4.2.1.17; METHYLACYLYLCOA-HYDROXY-RXN)
   no enzyme is linked to this step in the database
5. (S)-3-hydroxy-isobutanoyl-CoA + H2O => (S)-3-hydroxy-isobutanoate + H+ + coenzyme A (EC 3.1.2.4; 3-HYDROXYISOBUTYRYL-COA-HYDROLASE-RXN)
   enzyme: 3-hydroxyisobutyryl-CoA hydrolase, encoded by CRO_103163, CRO_127426, CRO_127428, CRO_103696, CRO_119296, CRO_112864, CRO_113768, CRO_110086
6. (S)-3-hydroxy-isobutanoate + NAD+ => H+ + NADH + (S)-methylmalonate-semialdehyde (EC 1.1.1.31; 3-HYDROXYISOBUTYRATE-DEHYDROGENASE-RXN)
   enzyme: 3-hydroxyisobutyrate dehydrogenase, encoded by CRO_113713
7. (S)-methylmalonate-semialdehyde + coenzyme A + NAD+ + H2O => propanoyl-CoA + hydrogen carbonate + NADH + H+ (EC 1.2.1.27; RXN-11213)
   enzyme: methylmalonate-semialdehyde dehydrogenase, encoded by CRO_129103, CRO_129105, CRO_108417
8. L-glutamate + (S)-methylmalonate-semialdehyde <=> 2-oxoglutarate + (S)-3-amino-2-methylpropanoate (EC 2.6.1.22; 2.6.1.22-RXN)
   no enzyme is linked to this step in the database
   follows step 6

Genes (12): CRO_103163, CRO_127426, CRO_127428, CRO_103696, CRO_119296, CRO_112864, CRO_113768, CRO_110086, CRO_113713, CRO_129103, CRO_129105, CRO_108417

Identifier: VALDEG-PWY
Pathway class: L-valine Degradation
Linked pathways: 3-methyl-2-oxobutanoate -> phosphopantothenate biosynthesis I
Evidence in the reference record: computational

Summary (from the reference record of this pathway):
In plants the branched-chain amino acids, leucine, isoleucine and valine, can be broken down. The end products of the catabolic pathways, acetyl-CoA, propionyl-CoA and acetoacetate, enter the TCA cycle to generate energy. The branched-chain amino acids promote their own degradations, but only during seed germination, senescence, or under sugar starvation. It suggests the degradation pathways provide alternative carbon sources for the plant during severe conditions. In addition, the branched-chain amino acids and their derived alpha-keto acids are cytotoxic. Thus the degradation pathways may be an important detoxification mechanism to prevent their build-up. Degradation of the three branched-chain amino acids shares the same enzymes for the initial steps. All the Arabidopsis enzymes for leucine degradation have been detected in mitochondria[PMID 14764908], suggesting a mitochondrial location of the pathway. A few later step enzymes for isoleucine and valine degradation were not detected in this organelle. Rather, they were found in peroxisomes. It is possible that the degradation of isoleucine and valine spans mitochondria and peroxisomes in Arabidopsis[PMID 14764908]. In some other plants including mung bean and sunflower, isolated peroxisomes can convert labeled branched-chain amino acids to propionyl- and acetyl-CoAs. It indicates peroxisomes could be the sole location of branched-chain amino acid degradation pathways in certain species[PMID 16666252, 16667190].
